Chondroitin sulfate biosynthesis in Uria aalge

Class: Glycan metabolism. Proteins placed by automatic annotation (unreviewed entries).

Member: protein xylosyltransferase (EC 2.4.2.26). Genes: Xylt1 (URIAAL_R07261, A0A7L3U342), Xylt2 (URIAAL_R00557, A0A7L3U921)
  L-seryl-[protein] + UDP-alpha-D-xylose = 3-O-(beta-D-xylosyl)-L-seryl-[protein] + UDP + H(+) [RHEA:50192]
